# External stimuli response > pathogen > defense mechanisms > systemic acquired resistance (SAR) > pipecolic acid metabolism > pipecolate N-hydroxylase (FMO1)

Organism: Spirodela polyrhiza
Source: MapMan bin assignment (MapMan store resource 545)

Genes assigned to this bin (1):
- spipo0g0136900

Identifier: 26.9.3.1.5.3
Parent bin: External stimuli response > pathogen > defense mechanisms > systemic acquired resistance (SAR) > pipecolic acid metabolism
